Organism: Pseudovibrio axinellae. Proteins placed by automatic annotation (unreviewed entries).

Sub-pathway: iminoaspartate from L-aspartate (oxidase route)
Step 1 of 1: L-aspartate oxidase (EC 1.4.3.16). Genes: nadB (PsAD2_02337, A0A165YGF3)
  L-aspartate + O2 = iminosuccinate + H2O2 [RHEA:25876]

Sub-pathway: nicotinate D-ribonucleotide from nicotinate
Step 1 of 1: nicotinate phosphoribosyltransferase (EC 6.3.4.21). Genes: pncB (PsAD2_04341, A0A165T4I4)
  5-phospho-alpha-D-ribose 1-diphosphate + nicotinate + ATP + H2O = nicotinate beta-D-ribonucleotide + ADP + phosphate + diphosphate [RHEA:36163]

Sub-pathway: quinolinate from L-kynurenine
Step 2 of 3: kynureninase (EC 3.7.1.3). Genes: kynU (PsAD2_01508, A0A165ZRT1)
  3-hydroxy-L-kynurenine + H2O = 3-hydroxyanthranilate + L-alanine + H(+) [RHEA:25143]
  L-kynurenine + H2O = anthranilate + L-alanine + H(+) [RHEA:16813]

Sub-pathway: quinolinate from iminoaspartate
Step 1 of 1: quinolinate synthase (EC 2.5.1.72). Genes: nadA (PsAD2_02338, A0A165YGG4)
  iminosuccinate + dihydroxyacetone phosphate = quinolinate + phosphate + 2 H2O + H(+) [RHEA:25888]

Sub-pathway: nicotinate D-ribonucleotide from quinolinate
Step 1 of 1: nicotinate-nucleotide diphosphorylase (carboxylating) (EC 2.4.2.19). Genes: nadC (PsAD2_02336, A0A165YGD7)
  nicotinate beta-D-ribonucleotide + CO2 + diphosphate = quinolinate + 5-phospho-alpha-D-ribose 1-diphosphate + 2 H(+) [RHEA:12733]

Sub-pathway: deamido-NAD(+) from nicotinate D-ribonucleotide
Step 1 of 1: nicotinate-nucleotide adenylyltransferase (EC 2.7.7.18). Genes: nadD (PsAD2_02102, A0A165YYI6)
  nicotinate beta-D-ribonucleotide + ATP + H(+) = deamido-NAD(+) + diphosphate [RHEA:22860]

Sub-pathway: NAD(+) from deamido-NAD(+) (L-Gln route)
Step 1 of 1: NAD(+) synthase (glutamine-hydrolyzing) (EC 6.3.5.1). Genes: nadE (PsAD2_02909, A0A165XKF2)
  deamido-NAD(+) + L-glutamine + ATP + H2O = L-glutamate + AMP + diphosphate + NAD(+) + H(+) [RHEA:24384]

Pathway: NAD(+) biosynthesis (cofactor biosynthesis) in Pseudovibrio axinellae.
